# Cell cycle organisation > mitosis and meiosis > sister chromatid separation > cohesin regulator complex > component SMC3/TTN7

Organism: Setaria italica
Source: MapMan bin assignment (PLAZA 5.0)

Genes assigned to this bin (1):
- Seita.3G342200

Identifier: 13.3.4.1.2
Parent bin: Cell cycle organisation > mitosis and meiosis > sister chromatid separation > cohesin regulator complex
